L-lysine biosynthesis via DAP pathway in Microbacterium pygmaeum

Class: Amino-acid biosynthesis. Proteins placed by automatic annotation (unreviewed entries).

Sub-pathway: (S)-tetrahydrodipicolinate from L-aspartate
Step 1 of 4: aspartate kinase (EC 2.7.2.4). Genes: SAMN04489810_1590 (A0A1G7XZT3)
  L-aspartate + ATP = 4-phospho-L-aspartate + ADP [RHEA:23776]
Step 2 of 4: aspartate-semialdehyde dehydrogenase (EC 1.2.1.11). Genes: asd (SAMN04489810_1591, A0A1G7Y044)
  L-aspartate 4-semialdehyde + phosphate + NADP(+) = 4-phospho-L-aspartate + NADPH + H(+) [RHEA:24284]
Step 3 of 4: 4-hydroxy-tetrahydrodipicolinate synthase (EC 4.3.3.7). Genes: dapA (SAMN04489810_2919, A0A1G8BWS9)
  L-aspartate 4-semialdehyde + pyruvate = (2S,4S)-4-hydroxy-2,3,4,5-tetrahydrodipicolinate + H2O + H(+) [RHEA:34171]

Sub-pathway: LL-2,6-diaminopimelate from (S)-tetrahydrodipicolinate (succinylase route)
Step 1 of 3: 2,3,4,5-tetrahydropyridine-2,6-dicarboxylate N-succinyltransferase (EC 2.3.1.117). Genes: dapD (SAMN04489810_2029, A0A1G7ZFY9)
  (S)-2,3,4,5-tetrahydrodipicolinate + succinyl-CoA + H2O = (S)-2-succinylamino-6-oxoheptanedioate + CoA [RHEA:17325]

Sub-pathway: DL-2,6-diaminopimelate from LL-2,6-diaminopimelate
Step 1 of 1: diaminopimelate epimerase (EC 5.1.1.7). Genes: dapF (SAMN04489810_2903, A0A1G8BUR8)
  (2S,6S)-2,6-diaminopimelate = meso-2,6-diaminopimelate [RHEA:15393]

Sub-pathway: L-lysine from DL-2,6-diaminopimelate
Step 1 of 1: diaminopimelate decarboxylase (EC 4.1.1.20). Genes: lysA (SAMN04489810_3037, A0A1G8CC34)
  meso-2,6-diaminopimelate + H(+) = L-lysine + CO2 [RHEA:15101]
